Organism: Homo sapiens
Evidence: text mining, prediction, high-throughput screens or automatic expansion of pathway diagrams; not curated as such by hand

Text-mined or predicted regulation:
Transcription factors without a cited paper, each regulates transcription of [this gene product]: ATF3, EP300, NFE2, USF1, USF2, YY1 [ENCODE-proximal]; CEBPA, ETS1, FOS, SPI1, STAT1 [PAZAR, DoRothEA confidence D]; MITF [HOCOMOCO, JASPAR, PAZAR, ReMap, DoRothEA confidence B]

Target: COMMD9
Identifier: Q9P000
Protein name: COMM domain-containing protein 9